Organism: Actinidia chinensis
Source: MapMan bin assignment (PLAZA 5.0)

Bacterial elicitor (19):
Actinidia02944, Actinidia34409, Actinidia33170, Actinidia37199, Actinidia07737, Actinidia28068, Actinidia33363, Actinidia19658, Actinidia15486, Actinidia29567, Actinidia13074, Actinidia07033, Actinidia38972, Actinidia16728, Actinidia10284, Actinidia05316, Actinidia37200, Actinidia29783, Actinidia00253

Fungal elicitor (12):
Actinidia09733, Actinidia22138, Actinidia26335, Actinidia30612, Actinidia13741, Actinidia00048, Actinidia28588, Actinidia03600, Actinidia11868, Actinidia30888, Actinidia01939, Actinidia09617

Nematode elicitor (4):
Actinidia04858 Actinidia09235 Actinidia19014 Actinidia35014

MapMan bin: External stimuli response > pathogen > pattern-triggered immunity (PTI) network
Identifier: 26.9.1
Parent bin: External stimuli response > pathogen
Child terms with annotated genes: External stimuli response > pathogen > pattern-triggered immunity (PTI) network > bacterial elicitor response (19); External stimuli response > pathogen > pattern-triggered immunity (PTI) network > fungal elicitor response (12); External stimuli response > pathogen > pattern-triggered immunity (PTI) network > nematode elicitor response (4)
